# Cell cycle organisation > DNA replication > initiation > replicated DNA checkpoint protein (TopBP1)

Organism: Lotus japonicus
Source: MapMan bin assignment (PLAZA 5.0)

Genes assigned to this bin (1):
- Lj5g0006877

Identifier: 13.2.2.4
Parent bin: Cell cycle organisation > DNA replication > initiation
